Guanine degradation in Vallitalea pronyensis

Class: Purine metabolism. Proteins placed by automatic annotation (unreviewed entries).

Other members. Genes: HZI73_14780 (A0A8J8SHI6)
